A KEGG organism pathway
Organism: Anguilla anguilla (European eel) (Eukaryotes > Animals > Fishes > other Teleostei)
Projected from a reference pathway through KEGG orthologs, so not all of it need apply to this organism.

[Reaction sequence 1]
(1) Acyl-CoA + Acetyl-CoA => 3-Oxoacyl-CoA. Acyl-CoA + Acetyl-CoA <=> CoA + 3-Oxoacyl-CoA (R00391, EC 2.3.1.16). Catalysed by acetyl-CoA acyltransferase 2: acaa2 (118237582); acetyl-CoA acyltransferase: hadhb (118230437).
(2) 3-Oxoacyl-CoA <=> (3S)-3-Hydroxyacyl-CoA. (3S)-3-Hydroxyacyl-CoA + NAD+ <=> 3-Oxoacyl-CoA + NADH + H+ (R01778, EC 1.1.1.211, 1.1.1.35). Catalysed by 3-hydroxyacyl-CoA dehydrogenase: hadh (118227603); enoyl-CoA hydratase / long-chain 3-hydroxyacyl-CoA dehydrogenase: hadhaa (118230436).
(3) (3S)-3-Hydroxyacyl-CoA <=> trans-2,3-Dehydroacyl-CoA. (3S)-3-Hydroxyacyl-CoA <=> trans-2,3-Dehydroacyl-CoA + H2O (R02685, EC 4.2.1.17). Catalysed by enoyl-CoA hydratase: echs1 (118217570); enoyl-CoA hydratase / long-chain 3-hydroxyacyl-CoA dehydrogenase: hadhaa.
(4) trans-2,3-Dehydroacyl-CoA => Acyl-CoA. Acyl-CoA + NADP+ <=> trans-2,3-Dehydroacyl-CoA + NADPH + H+ (R07162, EC 1.3.1.38). Catalysed by mitochondrial enoyl-[acyl-carrier protein] reductase / trans-2-enoyl-CoA reductase: mecr (118225610), 118230390.
(5) From the substrate of step 1: Butanoyl-CoA + Acetyl-CoA => 3-Oxohexanoyl-CoA. Acetyl-CoA + Butanoyl-CoA <=> CoA + 3-Oxohexanoyl-CoA (R01177, EC 2.3.1.16). Catalysed by acetyl-CoA acyltransferase 2: acaa2; acetyl-CoA acyltransferase: hadhb.
(6) 3-Oxohexanoyl-CoA <=> (S)-Hydroxyhexanoyl-CoA. (S)-Hydroxyhexanoyl-CoA + NAD+ <=> 3-Oxohexanoyl-CoA + NADH + H+ (R04748, EC 1.1.1.211, 1.1.1.35). Catalysed by 3-hydroxyacyl-CoA dehydrogenase: hadh; enoyl-CoA hydratase / long-chain 3-hydroxyacyl-CoA dehydrogenase: hadhaa.
(7) (S)-Hydroxyhexanoyl-CoA <=> trans-Hex-2-enoyl-CoA. (S)-Hydroxyhexanoyl-CoA <=> trans-Hex-2-enoyl-CoA + H2O (R04749, EC 4.2.1.17). Catalysed by enoyl-CoA hydratase: echs1; enoyl-CoA hydratase / long-chain 3-hydroxyacyl-CoA dehydrogenase: hadhaa.
(8) trans-Hex-2-enoyl-CoA => Hexanoyl-CoA. trans-Hex-2-enoyl-CoA + NADPH + H+ <=> Hexanoyl-CoA + NADP+ (R06985, EC 1.3.1.38). Catalysed by mitochondrial enoyl-[acyl-carrier protein] reductase / trans-2-enoyl-CoA reductase: mecr, 118230390.
(9) Hexanoyl-CoA + Acetyl-CoA => 3-Oxooctanoyl-CoA. Hexanoyl-CoA + Acetyl-CoA <=> CoA + 3-Oxooctanoyl-CoA (R04747, EC 2.3.1.16). Catalysed by acetyl-CoA acyltransferase 2: acaa2; acetyl-CoA acyltransferase: hadhb.
(10) 3-Oxooctanoyl-CoA <=> (S)-3-Hydroxyoctanoyl-CoA. (S)-3-Hydroxyoctanoyl-CoA + NAD+ <=> 3-Oxooctanoyl-CoA + NADH + H+ (R04745, EC 1.1.1.211, 1.1.1.35). Catalysed by 3-hydroxyacyl-CoA dehydrogenase: hadh; enoyl-CoA hydratase / long-chain 3-hydroxyacyl-CoA dehydrogenase: hadhaa.
(11) (S)-3-Hydroxyoctanoyl-CoA <=> trans-Oct-2-enoyl-CoA. (S)-3-Hydroxyoctanoyl-CoA <=> trans-Oct-2-enoyl-CoA + H2O (R04746, EC 4.2.1.17). Catalysed by enoyl-CoA hydratase: echs1; enoyl-CoA hydratase / long-chain 3-hydroxyacyl-CoA dehydrogenase: hadhaa.
(12) trans-Oct-2-enoyl-CoA => Octanoyl-CoA. Octanoyl-CoA + NADP+ <=> trans-Oct-2-enoyl-CoA + NADPH + H+ (R03776, EC 1.3.1.38). Catalysed by mitochondrial enoyl-[acyl-carrier protein] reductase / trans-2-enoyl-CoA reductase: mecr, 118230390.
(13) Octanoyl-CoA + Acetyl-CoA => 3-Oxodecanoyl-CoA. Octanoyl-CoA + Acetyl-CoA <=> CoA + 3-Oxodecanoyl-CoA (R03778, EC 2.3.1.16). Catalysed by acetyl-CoA acyltransferase 2: acaa2; acetyl-CoA acyltransferase: hadhb.
(14) 3-Oxodecanoyl-CoA <=> (S)-Hydroxydecanoyl-CoA. (S)-Hydroxydecanoyl-CoA + NAD+ <=> 3-Oxodecanoyl-CoA + NADH + H+ (R04743, EC 1.1.1.211, 1.1.1.35). Catalysed by 3-hydroxyacyl-CoA dehydrogenase: hadh; enoyl-CoA hydratase / long-chain 3-hydroxyacyl-CoA dehydrogenase: hadhaa.
(15) (S)-Hydroxydecanoyl-CoA <=> trans-Dec-2-enoyl-CoA. (S)-Hydroxydecanoyl-CoA <=> trans-Dec-2-enoyl-CoA + H2O (R04744, EC 4.2.1.17). Catalysed by enoyl-CoA hydratase: echs1; enoyl-CoA hydratase / long-chain 3-hydroxyacyl-CoA dehydrogenase: hadhaa.
(16) trans-Dec-2-enoyl-CoA => Decanoyl-CoA. Decanoyl-CoA + NADP+ <=> trans-Dec-2-enoyl-CoA + NADPH + H+ (R04753, EC 1.3.1.38). Catalysed by mitochondrial enoyl-[acyl-carrier protein] reductase / trans-2-enoyl-CoA reductase: mecr, 118230390.
(17) Decanoyl-CoA + Acetyl-CoA => 3-Oxododecanoyl-CoA. Decanoyl-CoA + Acetyl-CoA <=> CoA + 3-Oxododecanoyl-CoA (R04742, EC 2.3.1.16). Catalysed by acetyl-CoA acyltransferase 2: acaa2; acetyl-CoA acyltransferase: hadhb.
(18) 3-Oxododecanoyl-CoA <=> (S)-3-Hydroxydodecanoyl-CoA. (S)-3-Hydroxydodecanoyl-CoA + NAD+ <=> 3-Oxododecanoyl-CoA + NADH + H+ (R04741, EC 1.1.1.211, 1.1.1.35). Catalysed by 3-hydroxyacyl-CoA dehydrogenase: hadh; enoyl-CoA hydratase / long-chain 3-hydroxyacyl-CoA dehydrogenase: hadhaa.
(19) (S)-3-Hydroxydodecanoyl-CoA <=> 2-trans-Dodecenoyl-CoA. (S)-3-Hydroxydodecanoyl-CoA <=> 2-trans-Dodecenoyl-CoA + H2O (R04170, EC 4.2.1.17). Catalysed by enoyl-CoA hydratase: echs1; enoyl-CoA hydratase / long-chain 3-hydroxyacyl-CoA dehydrogenase: hadhaa.
(20) 2-trans-Dodecenoyl-CoA => Lauroyl-CoA. Lauroyl-CoA + NADP+ <=> 2-trans-Dodecenoyl-CoA + NADPH + H+ (R03856, EC 1.3.1.38). Catalysed by mitochondrial enoyl-[acyl-carrier protein] reductase / trans-2-enoyl-CoA reductase: mecr, 118230390.
(21) Lauroyl-CoA + Acetyl-CoA => 3-Oxotetradecanoyl-CoA. Lauroyl-CoA + Acetyl-CoA <=> CoA + 3-Oxotetradecanoyl-CoA (R03858, EC 2.3.1.16). Catalysed by acetyl-CoA acyltransferase 2: acaa2; acetyl-CoA acyltransferase: hadhb.
(22) 3-Oxotetradecanoyl-CoA <=> (S)-3-Hydroxytetradecanoyl-CoA. (S)-3-Hydroxytetradecanoyl-CoA + NAD+ <=> 3-Oxotetradecanoyl-CoA + NADH (R04739, EC 1.1.1.211, 1.1.1.35). Catalysed by 3-hydroxyacyl-CoA dehydrogenase: hadh; enoyl-CoA hydratase / long-chain 3-hydroxyacyl-CoA dehydrogenase: hadhaa.
(23) (S)-3-Hydroxytetradecanoyl-CoA <=> trans-Tetradec-2-enoyl-CoA. (S)-3-Hydroxytetradecanoyl-CoA <=> trans-Tetradec-2-enoyl-CoA + H2O (R04740, EC 4.2.1.17). Catalysed by enoyl-CoA hydratase: echs1; enoyl-CoA hydratase / long-chain 3-hydroxyacyl-CoA dehydrogenase: hadhaa.
(24) trans-Tetradec-2-enoyl-CoA => Tetradecanoyl-CoA. Tetradecanoyl-CoA + NADP+ <=> trans-Tetradec-2-enoyl-CoA + NADPH + H+ (R03989, EC 1.3.1.38). Catalysed by mitochondrial enoyl-[acyl-carrier protein] reductase / trans-2-enoyl-CoA reductase: mecr, 118230390.
(25) Tetradecanoyl-CoA + Acetyl-CoA => 3-Oxopalmitoyl-CoA. Tetradecanoyl-CoA + Acetyl-CoA <=> CoA + 3-Oxopalmitoyl-CoA (R03991, EC 2.3.1.16). Catalysed by acetyl-CoA acyltransferase 2: acaa2; acetyl-CoA acyltransferase: hadhb.
(26) 3-Oxopalmitoyl-CoA <=> (S)-3-Hydroxyhexadecanoyl-CoA. (S)-3-Hydroxyhexadecanoyl-CoA + NAD+ <=> 3-Oxopalmitoyl-CoA + NADH + H+ (R04737, EC 1.1.1.211, 1.1.1.35). Catalysed by 3-hydroxyacyl-CoA dehydrogenase: hadh; enoyl-CoA hydratase / long-chain 3-hydroxyacyl-CoA dehydrogenase: hadhaa.
(27) (S)-3-Hydroxyhexadecanoyl-CoA <=> trans-Hexadec-2-enoyl-CoA. (S)-3-Hydroxyhexadecanoyl-CoA <=> trans-Hexadec-2-enoyl-CoA + H2O (R04738, EC 4.2.1.17). Catalysed by enoyl-CoA hydratase: echs1; enoyl-CoA hydratase / long-chain 3-hydroxyacyl-CoA dehydrogenase: hadhaa.
(28) trans-Hexadec-2-enoyl-CoA => Palmitoyl-CoA. Palmitoyl-CoA + NADP+ <=> trans-Hexadec-2-enoyl-CoA + NADPH + H+ (R01278, EC 1.3.1.38). Catalysed by mitochondrial enoyl-[acyl-carrier protein] reductase / trans-2-enoyl-CoA reductase: mecr, 118230390.

[Further reactions]
- Palmitoyl-CoA => Hexadecanoic acid. Palmitoyl-CoA + H2O <=> CoA + Hexadecanoic acid (R01274, EC 3.1.2.2, 3.1.2.22). Catalysed by acyl-coenzyme A thioesterase 1/2/4: 118208169, 118218990, acot20 (118230571), 118230572; palmitoyl-protein thioesterase: ppt1 (118233279), ppt2b (118233386), 118233828, 118233889; acyl-coenzyme A thioesterase 7: acot7 (118208287).
- Malonyl-CoA + Very-long-chain acyl-CoA => Very-long-chain 3-oxoacyl-CoA. Very-long-chain acyl-CoA + Malonyl-CoA <=> Very-long-chain 3-oxoacyl-CoA + CO2 + CoA (R10825, EC 2.3.1.199). Catalysed by elongation of very long chain fatty acids protein 6: 118218182, 118218184, 118226747; elongation of very long chain fatty acids protein 2: elovl2 (118226280); elongation of very long chain fatty acids protein 5: elovl5 (118218449); elongation of very long chain fatty acids protein 1: elovl1b (118224567), elovl1a (118229260); elongation of very long chain fatty acids protein 4: 118229157, elovl8a (118230650), 118230876; elongation of very long chain fatty acids protein 7: elovl7a (118206408), 118212091.
- Very-long-chain 3-oxoacyl-CoA => Very-long-chain (3R)-3-hydroxyacyl-CoA. Very-long-chain (3R)-3-hydroxyacyl-CoA + NADP+ <=> Very-long-chain 3-oxoacyl-CoA + NADPH + H+ (R10826, EC 1.1.1.330). Catalysed by 17beta-estradiol 17-dehydrogenase / very-long-chain 3-oxoacyl-CoA reductase: hsd17b12a (118215391), hsd20b2 (118235687).
- Very-long-chain (3R)-3-hydroxyacyl-CoA => Very-long-chain trans-2,3-dehydroacyl-CoA. Very-long-chain (3R)-3-hydroxyacyl-CoA <=> Very-long-chain trans-2,3-dehydroacyl-CoA + H2O (R10827, EC 4.2.1.134). Catalysed by very-long-chain (3R)-3-hydroxyacyl-CoA dehydratase: 118214157, hacd3 (118215369), hacd2 (118223734), hacd1 (118224813), hacd4 (118231186).
- Very-long-chain trans-2,3-dehydroacyl-CoA => Long-chain acyl-CoA. Very-long-chain acyl-CoA + NADP+ <=> Very-long-chain trans-2,3-dehydroacyl-CoA + NADPH + H+ (R10828, EC 1.3.1.93). Catalysed by very-long-chain enoyl-CoA reductase: tecrb (118219786), 118225720.
- Long-chain acyl-CoA => Long-chain fatty acid. Long-chain acyl-CoA + H2O <=> Long-chain fatty acid + CoA (R09450, EC 3.1.2.2). Catalysed by acyl-coenzyme A thioesterase 1/2/4: 118208169, 118218990, acot20, 118230572; acyl-coenzyme A thioesterase THEM4: them4 (118219718); acyl-coenzyme A thioesterase 7: acot7; acyl-coenzyme A thioesterase MBLAC2: mblac2 (118206391).

Name of this pathway: Fatty acid elongation - Anguilla anguilla (European eel)
KEGG pathway aang00062
Class: Metabolism > Lipid metabolism

[Modules complete in this genome]
- Fatty acid elongation in endoplasmic reticulum (M00415)
- Fatty acid elongation in mitochondria (M00085)
